A KEGG organism pathway
Organism: Neoehrlichia mikurensis (Prokaryotes > Bacteria > Alphaproteobacteria > Neoehrlichia)
The steps and any description are KEGG's general ones. This genome's genes are matched to them by orthology.

## Genes
recJ (LUA81_01840): single-stranded-DNA-specific exonuclease RecJ [K07462; EC 3.1.-.-]
ssb (LUA81_03505): single-stranded DNA-binding protein [K03111]
recF (LUA81_02195): DNA replication/repair protein RecF [K03629]
recO (LUA81_04555): DNA repair protein RecO [K03584]
recR (LUA81_03395): recombination mediator RecR [K06187]
recA (LUA81_01645): recombinase RecA [K03553]
ruvA (LUA81_00885): Holliday junction branch migration protein RuvA [K03550]
ruvB (LUA81_00890): Holliday junction branch migration DNA helicase RuvB [K03551; EC 5.6.2.4]
ruvC (LUA81_01990): crossover junction endodeoxyribonuclease RuvC [K01159; EC 3.1.21.10]
LUA81_02140: ATP-dependent DNA helicase RecG [K03655; EC 5.6.2.4]
dnaE (LUA81_03060): DNA polymerase III subunit alpha [K02337; EC 2.7.7.7]
dnaN (LUA81_01270): DNA polymerase III subunit beta [K02338; EC 2.7.7.7]
dnaX (LUA81_01920): DNA polymerase III subunit gamma/tau [K02343; EC 2.7.7.7]
LUA81_03555: AAA family ATPase [K02341; EC 2.7.7.7]
dnaQ (LUA81_04600): DNA polymerase III subunit epsilon [K02342; EC 2.7.7.7]
priA (LUA81_00155): primosomal protein N' [K04066; EC 5.6.2.4]

The pathway described above: Homologous recombination - Neoehrlichia mikurensis
KEGG pathway nmik03440
Class: Genetic Information Processing > Replication and repair
